Tricarboxylic acid cycle in Patiriisocius marinistellae

Class: Carbohydrate metabolism. Proteins placed by automatic annotation (unreviewed entries).

Sub-pathway: (S)-malate from fumarate
Step 1 of 1: fumarate hydratase (EC 4.2.1.2). Genes: fumC (ULMS_15650, A0A5J4FTY9)
  (S)-malate = fumarate + H2O [RHEA:12460]

Sub-pathway: oxaloacetate from (S)-malate (quinone route)
Step 1 of 1: malate dehydrogenase (quinone) (EC 1.1.5.4). Genes: mqo (ULMS_09740, A0A5J4FZ67)
  (S)-malate + a quinone = a quinol + oxaloacetate [RHEA:46012]

Sub-pathway: isocitrate from oxaloacetate
Step 1 of 2: citrate synthase (unknown stereospecificity) (EC 2.3.3.16); citrate (Si)-synthase (EC 2.3.3.1). Genes: gltA (ULMS_11670, A0A5J4FZN7)
  oxaloacetate + acetyl-CoA + H2O = citrate + CoA + H(+) [RHEA:16845]
Step 2 of 2: aconitate hydratase (EC 4.2.1.3). Genes: acnA (ULMS_22270, A0A5J4G1Z7)
  citrate = D-threo-isocitrate [RHEA:10336]

Sub-pathway: succinate from succinyl-CoA (ligase route)
Step 1 of 1: succinate--CoA ligase (ADP-forming) (EC 6.2.1.5); succinate--CoA ligase (GDP-forming) (EC 6.2.1.4). Genes: sucD (ULMS_17560, A0A5J4FY17), sucC (ULMS_21970, A0A5J4G1X5)
  succinate + ATP + CoA = succinyl-CoA + ADP + phosphate [RHEA:17661]
  GTP + succinate + CoA = succinyl-CoA + GDP + phosphate [RHEA:22120]
